Galactose metabolism in Treponema bryantii

Class: Carbohydrate metabolism. Proteins placed by automatic annotation (unreviewed entries).

Member: galactokinase (EC 2.7.1.6). Genes: galK (SAMN04487977_102140, A0A1H9CDP6), galK (SAMN04487775_106100, A0A1I3L7Y0)
  alpha-D-galactose + ATP = alpha-D-galactose 1-phosphate + ADP + H(+) [RHEA:13553]
Member: UDP-glucose--hexose-1-phosphate uridylyltransferase (EC 2.7.7.12). Genes: galT (SAMN04487977_104216, A0A1H9FZH7), galT (SAMN04487775_10958, A0A1I3MIC8)
  alpha-D-galactose 1-phosphate + UDP-alpha-D-glucose = alpha-D-glucose 1-phosphate + UDP-alpha-D-galactose [RHEA:13989]
Member: UDP-glucose 4-epimerase (EC 5.1.3.2). Genes: SAMN04487977_10218 (A0A1H9C2K0), SAMN04487775_106198 (A0A1I3LDJ7)
  UDP-alpha-D-glucose = UDP-alpha-D-galactose [RHEA:22168]
